D-alanine biosynthesis in Nocardioides dokdonensis FR1436

Class: Amino-acid biosynthesis. Proteins placed by automatic annotation (unreviewed entries).

Sub-pathway: D-alanine from L-alanine
Step 1 of 1: alanine racemase (EC 5.1.1.1). Genes: alr (I601_1969, A0A1A9GJF7)
  L-alanine = D-alanine [RHEA:20249]
